Organism: Hirschia baltica ATCC 49814. Proteins placed by automatic annotation (unreviewed entries).

Sub-pathway: heme O from protoheme
Step 1 of 1: heme o synthase (EC 2.5.1.141). Genes: ctaB (Hbal_1025, C6XR87)
  heme b + (2E,6E)-farnesyl diphosphate + H2O = Fe(II)-heme o + diphosphate [RHEA:28070]

Pathway: heme O biosynthesis (porphyrin-containing compound metabolism) in Hirschia baltica ATCC 49814.
